# Protein homeostasis > ubiquitin-proteasome system > membrane-associated protein degradation > chloroplast-associated protein degradation (CHLORAD)

Organism: Actinidia chinensis
Source: MapMan bin assignment (PLAZA 5.0)

Protein homeostasis > ubiquitin-proteasome system > membrane-associated protein degradation > chloroplast-associated protein degradation (CHLORAD) > E3 ubiquitin protein ligase (SP1) (2):
- Actinidia00727
- Actinidia24873

Protein homeostasis > ubiquitin-proteasome system > membrane-associated protein degradation > chloroplast-associated protein degradation (CHLORAD) > protein retrotranslocase (SP2) (1):
Actinidia24259

Identifier: 19.2.4.3
Parent bin: Protein homeostasis > ubiquitin-proteasome system > membrane-associated protein degradation
Child terms with annotated genes: Protein homeostasis > ubiquitin-proteasome system > membrane-associated protein degradation > chloroplast-associated protein degradation (CHLORAD) > E3 ubiquitin protein ligase (SP1) (2); Protein homeostasis > ubiquitin-proteasome system > membrane-associated protein degradation > chloroplast-associated protein degradation (CHLORAD) > protein retrotranslocase (SP2) (1)
